Organism: Triticum turgidum
Source: MapMan bin assignment (PLAZA 5.0)

Genes assigned to this bin (4):
TRITD6Av1G220510, TRITD6Av1G195800, TRITD6Bv1G221000, TRITD6Bv1G189120

MapMan bin: Redox homeostasis > thiol-based redox regulation > thioredoxin activities > plastidial thioredoxin (WCRKC)
Identifier: 10.4.3.9
Parent bin: Redox homeostasis > thiol-based redox regulation > thioredoxin activities
